Organism: Oryza sativa ssp. japonica
Source: MapMan bin assignment (PLAZA 5.0)

Genes assigned to this bin (3):
- LOC4343681 (adenylyl-sulfate kinase 3)
- LOC4350977 (adenylyl-sulfate kinase 3)
- LOC9272308 (adenylyl-sulfate kinase 3)

MapMan bin: Nutrient uptake > sulfur assimilation > sulfate assimilation > adenosine phosphosulfate kinase (APK)
Identifier: 25.2.1.2
Parent bin: Nutrient uptake > sulfur assimilation > sulfate assimilation
